5-phospho-alpha-D-ribose 1-diphosphate biosynthesis in Agathobacter ruminis

Class: Metabolic intermediate biosynthesis. Proteins placed by automatic annotation (unreviewed entries).

Member: phosphopentomutase (EC 5.4.2.7). Genes: deoB (CSX02_01270, A0A2G3E6J6)
  alpha-D-ribose 1-phosphate = D-ribose 5-phosphate [RHEA:18793]
  2-deoxy-alpha-D-ribose 1-phosphate = 2-deoxy-D-ribose 5-phosphate [RHEA:27658]
